A KEGG organism pathway
Organism: Klebsiella quasivariicola (Prokaryotes > Bacteria > Enterobacteria > Klebsiella)
Derived from the reference map by orthology, which does not show that the pathway is active here.
Only part of this genome's gene assignments is listed here.

Reactions
  di-trans,poly-cis-Undecaprenyl diphosphate => di-trans,poly-cis-Undecaprenyl phosphate. di-trans,poly-cis-Undecaprenyl diphosphate + H2O <=> di-trans,poly-cis-Undecaprenyl phosphate + Orthophosphate (R05627, EC 3.6.1.27). Catalysed by undecaprenyl-diphosphatase: B8P98_03515; undecaprenyl-diphosphatase: B8P98_06240, B8P98_18910.
  UDP-N-acetyl-D-glucosamine + di-trans,poly-cis-Undecaprenyl phosphate => N-Acetyl-alpha-D-glucosaminyl-diphospho-ditrans,octacis-undecaprenol. UDP-N-acetyl-D-glucosamine + di-trans,poly-cis-Undecaprenyl phosphate <=> N-Acetyl-alpha-D-glucosaminyl-diphospho-ditrans,octacis-undecaprenol + UMP (R12859, EC 2.7.8.33). Catalysed by UDP-GlcNAc:undecaprenyl-phosphate/decaprenyl-phosphate GlcNAc-1-phosphate transferase: B8P98_26865.

Name of this pathway: Teichoic acid biosynthesis - Klebsiella quasivariicola
KEGG pathway kqv00552
Class: Metabolism > Glycan biosynthesis and metabolism
